Organism: Hyphomicrobium sulfonivorans. Proteins placed by automatic annotation (unreviewed entries).

Sub-pathway: iminoaspartate from L-aspartate (oxidase route)
Step 1 of 1: L-aspartate oxidase (EC 1.4.3.16). Genes: APY04_3172 (A0A109B9T1)
  L-aspartate + O2 = iminosuccinate + H2O2 [RHEA:25876]

Sub-pathway: quinolinate from iminoaspartate
Step 1 of 1: quinolinate synthase (EC 2.5.1.72). Genes: nadA (APY04_3173, A0A109B9K5)
  iminosuccinate + dihydroxyacetone phosphate = quinolinate + phosphate + 2 H2O + H(+) [RHEA:25888]

Sub-pathway: nicotinate D-ribonucleotide from quinolinate
Step 1 of 1: nicotinate-nucleotide diphosphorylase (carboxylating) (EC 2.4.2.19). Genes: APY04_3171 (A0A109B9K4)
  nicotinate beta-D-ribonucleotide + CO2 + diphosphate = quinolinate + 5-phospho-alpha-D-ribose 1-diphosphate + 2 H(+) [RHEA:12733]

Sub-pathway: deamido-NAD(+) from nicotinate D-ribonucleotide
Step 1 of 1: nicotinate-nucleotide adenylyltransferase (EC 2.7.7.18). Genes: nadD (APY04_2689, A0A109BC14)
  nicotinate beta-D-ribonucleotide + ATP + H(+) = deamido-NAD(+) + diphosphate [RHEA:22860]

Sub-pathway: NAD(+) from deamido-NAD(+) (L-Gln route)
Step 1 of 1: NAD(+) synthase (glutamine-hydrolyzing) (EC 6.3.5.1). Genes: nadE (APY04_3142, A0A120CTI8)
  deamido-NAD(+) + L-glutamine + ATP + H2O = L-glutamate + AMP + diphosphate + NAD(+) + H(+) [RHEA:24384]

Sub-pathway: NAD(+) from deamido-NAD(+) (ammonia route)
Step 1 of 1: NAD(+) synthase (EC 6.3.1.5). Genes: nadE (APY04_0320, A0A109BNH0)
  deamido-NAD(+) + NH4(+) + ATP = AMP + diphosphate + NAD(+) + H(+) [RHEA:21188]

Pathway: NAD(+) biosynthesis (cofactor biosynthesis) in Hyphomicrobium sulfonivorans.
